Organism: Myroides marinus. Proteins placed by automatic annotation (unreviewed entries).

Sub-pathway: XMP from xanthine
Step 1 of 1: xanthine phosphoribosyltransferase (EC 2.4.2.22). Genes: xpt (AV926_16835, A0A163VRF4)
  XMP + diphosphate = xanthine + 5-phospho-alpha-D-ribose 1-diphosphate [RHEA:10800]

Pathway: XMP biosynthesis via salvage pathway (purine metabolism) in Myroides marinus.
